Exchange and demand reactions in Bacillus lentus NBRC 16444
Subsystem of EMBL GEMs Bacillus lentus NBRC 16444, a genome-scale metabolic model of Bacillus lentus NBRC 16444. It holds 182 reactions.

Boundary reactions, extracellular space, both ways: D-Glucose; H2O; 2-Dehydro-D-gluconate; H+; 2 Hydroxymethyl phenol; 2-Phosphoglycolate; L-Leucine; 3-Methylbutanoic acid; L-alanine-D-glutamate-meso-2,6-diaminoheptanedioate; 4-Hydroxybenzaldehyde; 4-Hydroxybenzoate; Chloride; L-Arabinose; L Arabinitol; 4-Aminobutanoate; Acetaldehyde; N-Acetyl-D-glucosamine; Acetate; Choline; N-Acetylneuraminate; Phosphate; Riboflavin; Ammonium; Adenine; L-Malate; D-Alanyl-D-alanine; D-Alanine; L-Glutamine; L-Serine; L-Threonine; L-Arginine; Allantoin; Cys-Gly; Maltose; Maltotriose; N-Acetyl-D-glucosamine(anhydrous)N-Acetylmuramic acid; D Arabinose; Fe3+; Arbutin; L-Lysine; L-Aspartate; Potassium; L-Proline; Cellobiose; Methanol; Alpha Methyl D glucoside; Beta Methylglucoside; R R 2 3 Butanediol; Butanesulfonate; Butyrate (n-C4:0); Benzaldehyde; Benzoate; Calcium; 1,5-Diaminopentane; Choline sulfate; Citrate; Magnesium; Mn2+; Co2+; Zinc; Succinate; Formate; Oxalate; CO2; L-Carnitine; Cytosine; Cu2+; Cu+; O2; L-Glutamate; Cytidine; Diacetyl; Deoxycytidine; 2-Dehydro-3-deoxy-D-gluconate; D-Lactate; Deoxyribose; D-Galacturonate; Ethanolamine; Ethanesulfonate; Ethanesulfonate; Ethanol; H2; Fe2+; D-Fructose; Fumarate; D-Galactose; Galactitol; D-Glucosamine; Reduced glutathione; D-Gluconate; D Gluconate; D-Glucuronate; Beta-1,3/1,4-glucan (Barley, n=6, Glc beta1->3,4 Glc); Beta-1,3/1,4-glucan (Barley, n=4, Glc beta1->3,4 Glc); Glycerol 3-phosphate; Glycine betaine; Glycolate; Glycerol; Oxidized glutathione; Hydrogen peroxide; Guanine; Hydrogen sulfide; Protoheme; Hexanesulfonate; 4-Hydroxyphenylacetate; 3-(3-hydroxy-phenyl)propionate; Hydroquinone; Hypoxanthine; Taurine; L-Isoleucine; Myo-Inositol; Isethionic acid; Isethionate; Alpha L Arabinan; Lactose; L-Lactate; Laminaribiose; Maltoheptaose; D-Mannose; Two linked disacharide pentapeptide murein units (uncrosslinked, middle of chain); Two disacharide linked murein units, pentapeptide crosslinked tetrapeptide (A2pm->D-ala) (middle of chain); Two disacharide linked murein units, pentapeptide corsslinked tripeptide (A2pm->A2pm) (middle of chain); Three linked disacharide pentapeptide murein units (uncrosslinked, middle of chain); Three disacharide linked murein units (pentapeptide crosslinked tetrapeptide (A2pm->D-ala) tetrapeptide corsslinked tetrapeptide (A2pm->D-ala)) (middle of chain); Two disacharide linked murein units, tetrapeptide corsslinked tetrapeptide (A2pm->D-ala) (middle of chain); Three disacharide linked murein units (tetrapeptide crosslinked tetrapeptide (A2pm->D-ala) & tetrapeptide corsslinked tetrapeptide (A2pm->D-ala)) (middle of chain); Two linked disacharide pentapeptide and tetrapeptide murein units (uncrosslinked, middle of chain); Two linked disacharide tetrapeptide murein units (uncrosslinked, middle of chain); Two linked disacharide tetrapeptide and tripeptide murein units (uncrosslinked, middle of chain); Two linked disacharide pentapeptide and tripeptide murein units (uncrosslinked, middle of chain); Melibiose; L-Methionine; D-Mannitol; Undecaprenyl-diphospho-N-acetylmuramoyl-(N-acetylglucosamine)-L-ala-D-glu-meso-2,6-diaminopimeloyl-D-ala-D-ala; Undecaprenyl diphosphate; Methanesulfonate; NMN; Nitrite; Nitrate; Nitric oxide; Uridine; Undecaprenyl diphosphate galactose-rhamnose-mannose-abequose-acetyl; Phenylacetic acid; Phthiocerol dimycocerosate A (Mtb); (R)-Pantothenate; Propionate (n-C3:0); Phenylpropanoate; Putrescine; Pullulan (n=1200 repeat units, alpha-1,4 and alph-1,6 bounds); Pyruvate.

Boundary reactions, extracellular space, both ways: Sulfate; Urate; L-Tryptophan; L-Valine; Raffinose; Ribitol; Spermidine; Urea; D-Ribose; L-Rhamnose; Salicin; D-Sorbitol; Shikimate; Sulfur; Sucrose; Sulfoacetate; Thiamin; Thymidine; Toluene; Trehalose; Uracil; Xanthine; Xylan (12 backbone units, 3 glcur side chain); Xylan (4 backbone units, 1 glcur side chain); Xylan (8 backbone units, 2 glcur side chain); Xylotriose; D-Xylose; Xylobiose; L-Xylulose.

Boundary reactions, cytosol, leaves the system: 5'-deoxyribose; (2R,4S)-2-methyl-2,3,3,4-tetrahydroxytetrahydrofuran; Siroheme.